Organism: Nostoc flagelliforme CCNUN1. Proteins placed by automatic annotation (unreviewed entries).

Member: acyl phosphate:glycerol-3-phosphate acyltransferase (EC 2.3.1.275). Genes: plsY (COO91_04764, A0A2K8STK5)
  an acyl phosphate + sn-glycerol 3-phosphate = a 1-acyl-sn-glycero-3-phosphate + phosphate [RHEA:34075]
Member: phosphate acyltransferase (EC 2.3.1.274). Genes: plsX (COO91_04940, A0A2K8SUD9)
  a fatty acyl-[ACP] + phosphate = an acyl phosphate + holo-[ACP] [RHEA:42292]

Pathway: phospholipid metabolism (lipid metabolism) in Nostoc flagelliforme CCNUN1.
